Organism: Petrotoga miotherma DSM 10691. Proteins placed by automatic annotation (unreviewed entries).

Sub-pathway: D-alanine from L-alanine
Step 1 of 1: alanine racemase (EC 5.1.1.1). Genes: X928_08730 (A0A2K1P862)
  L-alanine = D-alanine [RHEA:20249]

Pathway: D-alanine biosynthesis (amino-acid biosynthesis) in Petrotoga miotherma DSM 10691.
